Glycolysis in Aeoliella mucimassa

Class: Carbohydrate degradation. Proteins placed by automatic annotation (unreviewed entries).

Sub-pathway: D-glyceraldehyde 3-phosphate and glycerone phosphate from D-glucose
Step 2 of 4: glucose-6-phosphate isomerase (EC 5.3.1.9). Genes: pgi (Pan181_22020, A0A518AMP7)
  alpha-D-glucose 6-phosphate = beta-D-fructose 6-phosphate [RHEA:11816]
Step 3 of 4: diphosphate--fructose-6-phosphate 1-phosphotransferase (EC 2.7.1.90). Genes: pfkA_1 (Pan181_25470, A0A518ANP5)
  beta-D-fructose 6-phosphate + diphosphate = beta-D-fructose 1,6-bisphosphate + phosphate + H(+) [RHEA:13613]
Step 3 of 4: 6-phosphofructokinase (EC 2.7.1.11). Genes: pfkA_2 (Pan181_40720, A0A518ASZ5), pfkA1 (Pan181_43710, A0A518ATT9)
  beta-D-fructose 6-phosphate + ATP = beta-D-fructose 1,6-bisphosphate + ADP + H(+) [RHEA:16109]
Step 3 of 4: 6-phosphofructokinase (EC 2.7.1.11); diphosphate--fructose-6-phosphate 1-phosphotransferase (EC 2.7.1.90). Genes: pfkA_3 (Pan181_53110, A0A518AWK7)
  beta-D-fructose 6-phosphate + ATP = beta-D-fructose 1,6-bisphosphate + ADP + H(+) [RHEA:16109]
  beta-D-fructose 6-phosphate + diphosphate = beta-D-fructose 1,6-bisphosphate + phosphate + H(+) [RHEA:13613]
Step 4 of 4: fructose-bisphosphate aldolase (EC 4.1.2.13). Genes: fda (Pan181_44540, A0A518AU19)
  beta-D-fructose 1,6-bisphosphate = D-glyceraldehyde 3-phosphate + dihydroxyacetone phosphate [RHEA:14729]

Sub-pathway: D-glyceraldehyde 3-phosphate from glycerone phosphate
Step 1 of 1: triose-phosphate isomerase (EC 5.3.1.1). Genes: tpiA (Pan181_40840, A0A518AT11)
  D-glyceraldehyde 3-phosphate = dihydroxyacetone phosphate [RHEA:18585]

Sub-pathway: pyruvate from D-glyceraldehyde 3-phosphate
Step 2 of 5: phosphoglycerate kinase (EC 2.7.2.3). Genes: pgk (Pan181_01920, A0A518AH23)
  (2R)-3-phosphoglycerate + ATP = (2R)-3-phospho-glyceroyl phosphate + ADP [RHEA:14801]
Step 4 of 5: phosphopyruvate hydratase (EC 4.2.1.11). Genes: eno (Pan181_17410, A0A518ALF0)
  (2R)-2-phosphoglycerate = phosphoenolpyruvate + H2O [RHEA:10164]
Step 5 of 5: pyruvate kinase (EC 2.7.1.40). Genes: pyk_1 (Pan181_13960, A0A518AKF0), pyk_2 (Pan181_14630, A0A518AKR4)
  pyruvate + ATP = phosphoenolpyruvate + ADP + H(+) [RHEA:18157]
